A KEGG organism pathway
Organism: Bubalus kerabau (carabao) (Eukaryotes > Animals > Mammals > Artiodactyla)
Genes are placed on KEGG's reference pathway by orthology. The organism may not use every step.
Only part of this genome's gene assignments is listed here.

Reaction sequence 1:
1. beta-D-Glucose 6-phosphate => D-Glucono-1,5-lactone 6-phosphate. beta-D-Glucose 6-phosphate + NADP+ <=> D-Glucono-1,5-lactone 6-phosphate + NADPH + H+ (R02736, EC 1.1.1.363, 1.1.1.49). Catalysed by glucose-6-phosphate 1-dehydrogenase: G6PD (129639556); hexose-6-phosphate dehydrogenase: H6PD (129653084). Alternatively: beta-D-Glucose 6-phosphate + NAD+ <=> D-Glucono-1,5-lactone 6-phosphate + NADH + H+ (R10907, EC 1.1.1.363). Catalysed by glucose-6-phosphate 1-dehydrogenase: G6PD.
2. D-Glucono-1,5-lactone 6-phosphate => 6-Phospho-D-gluconate. D-Glucono-1,5-lactone 6-phosphate + H2O <=> 6-Phospho-D-gluconate (R02035, EC 3.1.1.31). Catalysed by 6-phosphogluconolactonase: PGLS (129623808); hexose-6-phosphate dehydrogenase: H6PD.
3. 6-Phospho-D-gluconate => D-Ribulose 5-phosphate. 6-Phospho-D-gluconate + NADP+ <=> D-Ribulose 5-phosphate + CO2 + NADPH + H+ (R01528, EC 1.1.1.44). Catalysed by 6-phosphogluconate dehydrogenase: PGD (129653065). Alternatively: 6-Phospho-D-gluconate + NAD+ <=> D-Ribulose 5-phosphate + CO2 + NADH + H+ (R10221, EC 1.1.1.343). Catalysed by 6-phosphogluconate dehydrogenase: PGD.

Reaction sequence 2 (genes listed for only part of it):
1. D-Fructose 6-phosphate + D-Glyceraldehyde 3-phosphate <=> D-Erythrose 4-phosphate + D-Xylulose 5-phosphate (R01067, EC 2.2.1.1). Catalysed by transketolase: TKT (129634987), TKTL1 (129639168), TKTL2 (129657144).
2. D-Erythrose 4-phosphate + D-Fructose 6-phosphate <=> Sedoheptulose 7-phosphate + D-Glyceraldehyde 3-phosphate. Sedoheptulose 7-phosphate + D-Glyceraldehyde 3-phosphate <=> D-Erythrose 4-phosphate + D-Fructose 6-phosphate (R08575, EC 2.2.1.2). Catalysed by transaldolase: TALDO1 (129652179).
3. Sedoheptulose 7-phosphate + D-Glyceraldehyde 3-phosphate <=> D-Ribose 5-phosphate + D-Xylulose 5-phosphate (R01641, EC 2.2.1.1). Catalysed by transketolase: TKT, TKTL1, TKTL2.
4. D-Xylulose 5-phosphate <=> D-Ribulose 5-phosphate. Reaction R01529.
5. D-Ribulose 5-phosphate <=> D-Ribose 5-phosphate. D-Ribose 5-phosphate <=> D-Ribulose 5-phosphate (R01056, EC 5.3.1.6). Catalysed by ribose 5-phosphate isomerase A: RPIA (129623160).

Reaction sequence 3 (genes listed for only part of it):
1. beta-D-Glucose 6-phosphate => D-Glucono-1,5-lactone 6-phosphate. Reaction R02736 (G6PD, H6PD), as in step 1 of reaction sequence 1. Alternatively: Reaction R10907 (G6PD), as in step 1 of reaction sequence 1.
2. D-Glucono-1,5-lactone 6-phosphate => 6-Phospho-D-gluconate. Reaction R02035 (PGLS, H6PD), as in step 2 of reaction sequence 1.
3. 6-Phospho-D-gluconate => D-Ribulose 5-phosphate. Reaction R01528 (PGD), as in step 3 of reaction sequence 1. Alternatively: Reaction R10221 (PGD), as in step 3 of reaction sequence 1.
4. D-Ribulose 5-phosphate <=> D-Xylulose 5-phosphate. Reaction R01529.
5. From the product of step 3: D-Ribulose 5-phosphate <=> D-Ribose 5-phosphate. Reaction R01056 (RPIA), as in step 5 of reaction sequence 2.
6. D-Ribose 5-phosphate + D-Xylulose 5-phosphate <=> Sedoheptulose 7-phosphate + D-Glyceraldehyde 3-phosphate. Reaction R01641 (TKT, TKTL1, TKTL2), as in step 3 of reaction sequence 2.
7. Sedoheptulose 7-phosphate + D-Glyceraldehyde 3-phosphate <=> D-Erythrose 4-phosphate + D-Fructose 6-phosphate. Reaction R08575 (TALDO1), as in step 2 of reaction sequence 2.
8. D-Erythrose 4-phosphate + D-Xylulose 5-phosphate <=> D-Fructose 6-phosphate + D-Glyceraldehyde 3-phosphate. Reaction R01067 (TKT, TKTL1, TKTL2), as in step 1 of reaction sequence 2.
9. D-Fructose 6-phosphate <=> alpha-D-Glucose 6-phosphate. alpha-D-Glucose 6-phosphate <=> D-Fructose 6-phosphate (R13199, EC 5.3.1.9). Catalysed by glucose-6-phosphate isomerase: GPI (129631106).
10. alpha-D-Glucose 6-phosphate <=> beta-D-Glucose 6-phosphate (R02739, EC 5.3.1.9). Catalysed by glucose-6-phosphate isomerase: GPI.

Further reactions:
D-Fructose 6-phosphate => D-Fructose 1,6-bisphosphate. ATP + D-Fructose 6-phosphate <=> ADP + D-Fructose 1,6-bisphosphate (R00756, EC 2.7.1.11). Catalysed by 6-phosphofructokinase 1: PFKP (129625619), PFKL (129644251), PFKM (129652906).
D-Fructose 1,6-bisphosphate <=> D-Glyceraldehyde 3-phosphate. D-Fructose 1,6-bisphosphate <=> Glycerone phosphate + D-Glyceraldehyde 3-phosphate (R01068, EC 4.1.2.13). Catalysed by fructose-bisphosphate aldolase, class I: ALDOA (129637294), ALDOB (129650554), ALDOC (129651373).
D-Ribose 5-phosphate <=> 5-Phospho-alpha-D-ribose 1-diphosphate. ATP + D-Ribose 5-phosphate <=> AMP + 5-Phospho-alpha-D-ribose 1-diphosphate (R01049, EC 2.7.6.1). Catalysed by ribose-phosphate pyrophosphokinase: PRPS2 (129638576), PRPS1 (129638655), PRPS1L1 (129658993).
D-Fructose 1,6-bisphosphate => D-Fructose 6-phosphate. D-Fructose 1,6-bisphosphate + H2O <=> D-Fructose 6-phosphate + Orthophosphate (R00762, EC 3.1.3.11). Catalysed by fructose-1,6-bisphosphatase I: FBP2 (129650471), FBP1 (129651685).
alpha-D-Glucose 6-phosphate <=> beta-D-Fructose 6-phosphate (R02740, EC 5.3.1.9). Catalysed by glucose-6-phosphate isomerase: GPI.
D-Gluconic acid => 6-Phospho-D-gluconate. ATP + D-Gluconic acid <=> ADP + 6-Phospho-D-gluconate (R01737, EC 2.7.1.12). Catalysed by gluconokinase: IDNK (129650441).
D-Glycerate => 2-Phospho-D-glycerate. D-Glycerate + ATP <=> 2-Phospho-D-glycerate + ADP (R08572, EC 2.7.1.165). Catalysed by glycerate 2-kinase: GLYCTK (129635287).
D-Glucono-1,5-lactone => D-Gluconic acid. D-Glucono-1,5-lactone + H2O <=> D-Gluconic acid (R01519, EC 3.1.1.17). Catalysed by gluconolactonase: RGN (129638711).
D-Ribose <=> D-Ribose 5-phosphate. ATP + D-Ribose <=> ADP + D-Ribose 5-phosphate (R01051, EC 2.7.1.15). Catalysed by ribokinase: RBKS (129623330).
alpha-D-Ribose 1-phosphate <=> D-Ribose 5-phosphate (R01057, EC 5.4.2.2, 5.4.2.7). Catalysed by phosphoglucomutase: PGM1 (129655332); phosphoglucomutase / phosphopentomutase: PGM2 (129657765).
Sedoheptulose => Sedoheptulose 7-phosphate. ATP + Sedoheptulose <=> ADP + Sedoheptulose 7-phosphate (R01844, EC 2.7.1.14). Catalysed by sedoheptulokinase: SHPK (129649454).
2-Deoxy-D-ribose 1-phosphate <=> 2-Deoxy-D-ribose 5-phosphate (R02749, EC 5.4.2.7). Catalysed by phosphoglucomutase / phosphopentomutase: PGM2.
Deoxyribose <=> 2-Deoxy-D-ribose 5-phosphate. 2-Deoxy-D-ribose 5-phosphate + ADP <=> Deoxyribose + ATP (R02750, EC 2.7.1.15). Catalysed by ribokinase: RBKS.

Name of this pathway: Pentose phosphate pathway - Bubalus kerabau (carabao)
KEGG pathway bke00030
Class: Metabolism > Carbohydrate metabolism

The pentose phosphate pathway is a process of glucose turnover that produces NADPH as reducing equivalents and pentoses as essential parts of nucleotides. There are two different phases in the pathway. One is irreversible oxidative phase in which glucose-6P is converted to ribulose-5P by oxidative decarboxylation, and NADPH is generated. The other is reversible non-oxidative phase in which phosphorylated sugars are interconverted to generate xylulose-5P, ribulose-5P, and ribose-5P. Phosphoribosyl pyrophosphate (PRPP) formed from ribose-5P is an activated compound used in the biosynthesis of histidine and purine/pyrimidine nucleotides. This pathway map also shows the Entner-Doudoroff pathway where 6-P-gluconate is dehydrated and then cleaved into pyruvate and glyceraldehyde-3P.

Modules complete in this genome:
PRPP biosynthesis, ribose-5P => PRPP (M00005)
Pentose phosphate pathway, oxidative phase, glucose-6P => ribulose-5P (M00006)
Pentose phosphate pathway, non-oxidative phase, fructose-6P => ribose-5P (M00007)
